beta-Alanine metabolism - Candida albicans
KEGG pathway cal00410
Organism: Candida albicans (Eukaryotes > Fungi > Ascomycetes > Pichiomycetes)
The steps and any description are KEGG's general ones. This genome's genes are matched to them by orthology.
Class: Metabolism > Metabolism of other amino acids

Malonate semialdehyde pathway, propanoyl-CoA => acetyl-CoA (module M00013, complete in this genome)
1) Propanoyl-CoA <=> Propenoyl-CoA. Propanoyl-CoA + Oxygen <=> Propenoyl-CoA + Hydrogen peroxide (R12356, EC 1.3.3.6). Catalysed by acyl-CoA oxidase: PXP2 (CAALFM_C301930WA), POX1-3 (CAALFM_C301960CA), POX1 (CAALFM_C603560WA).
2) Propenoyl-CoA <=> 3-Hydroxypropionyl-CoA. 3-Hydroxypropionyl-CoA <=> Propenoyl-CoA + H2O (R03045, EC 4.2.1.-). Catalysed by multifunctional beta-oxidation protein: FOX2 (CAALFM_C300810CA).
3) 3-Hydroxypropionyl-CoA <=> 3-Hydroxypropanoate. 3-Hydroxypropanoate + CoA <=> 3-Hydroxypropionyl-CoA + H2O (R03158, EC 3.1.2.4). Catalysed by 3-hydroxyisobutyryl-CoA hydrolase: EHD3 (CAALFM_C103320CA).
4) 3-Hydroxypropanoate <=> 3-Oxopropanoate. 3-Hydroxypropanoate + NAD+ <=> 3-Oxopropanoate + NADH + H+ (R01608, EC 1.1.1.59). Catalysed by 3-hydroxyisobutyrate/3-hydroxypropionate dehydrogenase: HPD1 (CAALFM_C602890CA).
5) 3-Oxopropanoate => Acetyl-CoA. 3-Oxopropanoate + CoA + NAD+ <=> Acetyl-CoA + CO2 + NADH + H+ (R00705, EC 1.2.1.18, 1.2.1.27). Catalysed by malonate-semialdehyde dehydrogenase (acetylating) / methylmalonate-semialdehyde dehydrogenase: ALD6 (CAALFM_C405130CA). Alternatively: 3-Oxopropanoate + CoA + NADP+ <=> Acetyl-CoA + CO2 + NADPH + H+ (R00706, EC 1.2.1.18). Catalysed by malonate-semialdehyde dehydrogenase (acetylating) / methylmalonate-semialdehyde dehydrogenase: ALD6.

Further reactions
  beta-Alanine <=> 3-Oxopropanoate. beta-Alanine + 2-Oxoglutarate <=> 3-Oxopropanoate + L-Glutamate (R00908, EC 2.6.1.19). Catalysed by 4-aminobutyrate aminotransferase / (S)-3-amino-2-methylpropionate transaminase: UGA11 (CAALFM_C203640WA), UGA1 (CAALFM_C204190CA).
  beta-Alanine => Pantothenate. ATP + (R)-Pantoate + beta-Alanine <=> AMP + Diphosphate + Pantothenate (R02473, EC 6.3.2.1). Catalysed by pantoate--beta-alanine ligase: PAN6 (CAALFM_CR02580WA).
  L-Aspartate => beta-Alanine. L-Aspartate <=> beta-Alanine + CO2 (R00489, EC 4.1.1.15). Catalysed by glutamate decarboxylase: GAD1 (CAALFM_C111660WA), CaO19.5393 (CAALFM_C300640WA).
  Spermine => Spermidine + 3-Aminopropanal. Spermine + Oxygen + H2O <=> Spermidine + 3-Aminopropanal + Hydrogen peroxide (R09076, EC 1.5.3.17). Catalysed by polyamine oxidase: CaO19.4589 (CAALFM_C402040WA), CBP1 (CAALFM_CR09270CA).
  3-Aminopropanal => beta-Alanine. 3-Aminopropanal + NAD+ + H2O <=> beta-Alanine + NADH + H+ (R00904, EC 1.2.1.3). Catalysed by aldehyde dehydrogenase (NAD+): CaO19.6066 (CAALFM_C100410CA), ALD5 (CAALFM_C202970CA), CaO19.6518 (CAALFM_C702010CA), CaO19.6306 (CAALFM_CR04870CA).
  4-Aminobutyraldehyde => 4-Aminobutanoate. 4-Aminobutyraldehyde + NAD+ + H2O <=> 4-Aminobutanoate + NADH + H+ (R02549, EC 1.2.1.3). Catalysed by aldehyde dehydrogenase (NAD+): CaO19.6066, ALD5, CaO19.6518, CaO19.6306.
  1,3-Diaminopropane => 3-Aminopropanal. 1,3-Diaminopropane + Oxygen + H2O <=> 3-Aminopropanal + Ammonia + Hydrogen peroxide (R03139, EC 1.4.3.21). Catalysed by primary-amine oxidase: AMO1 (CAALFM_C203120WA), AMO2 (CAALFM_C206700WA).
  Spermidine => 3-Aminopropanal. Spermidine + Oxygen + H2O <=> Putrescine + 3-Aminopropanal + Hydrogen peroxide (R09077, EC 1.5.3.17). Catalysed by polyamine oxidase: CaO19.4589, CBP1.

Compounds on the reference map, across all species
Acetyl-CoA; L-Aspartate; Malonyl-CoA; beta-Alanine; Propanoyl-CoA; Uracil; L-Histidine; 3-Oxopropanoate; Spermidine; 4-Aminobutanoate; Malonate; Carnosine; 5,6-Dihydrouracil; 4-Aminobutyraldehyde; Spermine; Propynoate; Pantothenate; Propenoyl-CoA; 1,3-Diaminopropane; 3-Hydroxypropanoate; N-Acetyl-beta-alanine; beta-Alanyl-N(pi)-methyl-L-histidine; beta-Alanyl-CoA; 3-Ureidopropionate; D-4'-Phosphopantothenate; Quinolinate; beta-Alanyl-L-arginine; beta-Alanyl-L-lysine; 3-Aminopropanal; 3-Hydroxypropionyl-CoA; beta-Nitropropanoate; 3-Aminopropiononitrile

Modules complete in this genome
  Malonate semialdehyde pathway, propanoyl-CoA => acetyl-CoA (M00013)

Related pathways
  Fatty acid biosynthesis; Pyrimidine metabolism; Alanine, aspartate and glutamate metabolism; Arginine and proline metabolism; Cyanoamino acid metabolism; Propanoate metabolism; Pantothenate and CoA biosynthesis
